Organism: Paraburkholderia tuberum. Proteins placed by automatic annotation (unreviewed entries).

Member: alpha,alpha-trehalose-phosphate synthase (UDP-forming) (EC 2.4.1.15). Genes: SAMN05445850_0488 (A0A1H1AHZ6), SAMN05445850_2439 (A0A1H1FJB0), SAMN05445850_2850 (A0A1H1GDW4), SAMN05445850_3355 (A0A1H1H8G0)
  D-glucose 6-phosphate + UDP-alpha-D-glucose = alpha,alpha-trehalose 6-phosphate + UDP + H(+) [RHEA:18889]
Member: trehalose-phosphatase (EC 3.1.3.12). Genes: SAMN05445850_0489 (A0A1H1AHP8)
  alpha,alpha-trehalose 6-phosphate + H2O = alpha,alpha-trehalose + phosphate [RHEA:23420]
Other members. Genes: SAMN05445850_5380 (A0A1H1JPX0)

Pathway: trehalose biosynthesis (glycan biosynthesis) in Paraburkholderia tuberum.
